Glycerophospholipid metabolism - Microbacterium foliorum
KEGG pathway mfol00564
Organism: Microbacterium foliorum (Prokaryotes > Bacteria > Actinomycetota > Microbacterium)
Projected from a reference pathway through KEGG orthologs, so not all of it need apply to this organism.
Class: Metabolism > Lipid metabolism

Reactions:
- Phosphatidate => CDP-diacylglycerol. CTP + Phosphatidate <=> Diphosphate + CDP-diacylglycerol (R01799, EC 2.7.7.41). Catalysed by phosphatidate cytidylyltransferase: DXT68_07685.
- 1,2-Diacyl-sn-glycerol => Phosphatidate. ATP + 1,2-Diacyl-sn-glycerol <=> ADP + Phosphatidate (R02240, EC 2.7.1.107). Catalysed by diacylglycerol kinase (ATP): DXT68_08795, DXT68_08980, DXT68_03075.
- Phosphatidylcholine => Choline phosphate + 1,2-Diacyl-sn-glycerol. Phosphatidylcholine + H2O <=> 1,2-Diacyl-sn-glycerol + Choline phosphate (R01312, EC 3.1.4.3). Catalysed by phospholipase C: DXT68_16745.
- sn-Glycero-3-phosphocholine => sn-Glycerol 3-phosphate + Choline. sn-Glycero-3-phosphocholine + H2O <=> Choline + sn-Glycerol 3-phosphate (R01030, EC 3.1.4.46). Catalysed by glycerophosphoryl diester phosphodiesterase: DXT68_08175, DXT68_04550.
- sn-Glycerol 3-phosphate <=> Glycerone phosphate. sn-Glycerol 3-phosphate + NAD+ <=> Glycerone phosphate + NADH + H+ (R00842, EC 1.1.1.94). Catalysed by glycerol-3-phosphate dehydrogenase (NAD(P)+): DXT68_07430.
- 1-Acyl-sn-glycerol 3-phosphate => Phosphatidate. Phosphatidate + CoA <=> 1-Acyl-sn-glycerol 3-phosphate + Acyl-CoA (R02241, EC 2.3.1.51). Catalysed by 1-acyl-sn-glycerol-3-phosphate acyltransferase: DXT68_06705, DXT68_10590.
- sn-Glycerol 3-phosphate <=> Glycerone phosphate. sn-Glycerol 3-phosphate + NADP+ <=> Glycerone phosphate + NADPH + H+ (R00844, EC 1.1.1.94). Catalysed by glycerol-3-phosphate dehydrogenase (NAD(P)+): DXT68_07430.
- sn-Glycerol 3-phosphate <=> Glycerone phosphate. sn-Glycerol 3-phosphate + FAD <=> Glycerone phosphate + FADH2 (R00848, EC 1.1.5.3). Catalysed by glycerol-3-phosphate dehydrogenase: DXT68_07570.
- sn-Glycerol 3-phosphate => CDP-glycerol. CTP + sn-Glycerol 3-phosphate <=> Diphosphate + CDP-glycerol (R00856, EC 2.7.7.39). Catalysed by glycerol-3-phosphate cytidylyltransferase: DXT68_02650.
- Phosphatidylethanolamine => Ethanolamine phosphate + 1,2-Diacyl-sn-glycerol. Phosphatidylethanolamine + H2O <=> 1,2-Diacyl-sn-glycerol + Ethanolamine phosphate (R02052, EC 3.1.4.3). Catalysed by phospholipase C: DXT68_16745.
- sn-Glycero-3-phosphoethanolamine => Ethanolamine + sn-Glycerol 3-phosphate. sn-Glycero-3-phosphoethanolamine + H2O <=> Ethanolamine + sn-Glycerol 3-phosphate (R01470, EC 3.1.4.46). Catalysed by glycerophosphoryl diester phosphodiesterase: DXT68_08175, DXT68_04550.
- CDP-diacylglycerol => Phosphatidylglycerophosphate. CDP-diacylglycerol + sn-Glycerol 3-phosphate <=> CMP + Phosphatidylglycerophosphate (R01801, EC 2.7.8.5). Catalysed by CDP-diacylglycerol---glycerol-3-phosphate 3-phosphatidyltransferase: pgsA (DXT68_07060).
- Phosphatidylglycerol => 1,2-Diacyl-sn-glycerol + 1,2-Diacyl-sn-glycerol. Phosphatidylglycerol + H2O <=> 1,2-Diacyl-sn-glycerol + sn-Glycerol 3-phosphate (R02027, EC 3.1.4.3). Catalysed by phospholipase C: DXT68_16745.
- Phosphatidylglycerol => Cardiolipin. 2 Phosphatidylglycerol <=> Cardiolipin + Glycerol (R07390, EC 2.7.8.-). Catalysed by cardiolipin synthase A/B: cls (DXT68_03065).
